Organism: Roseibium alexandrii DFL-11. Proteins placed by automatic annotation (unreviewed entries).

Sub-pathway: D-ribose 5-phosphate from beta-D-ribopyranose
Step 1 of 2: D-ribose pyranase (EC 5.4.99.62). Genes: rbsD (SADFL11_4370, A0A5E8H528)
  beta-D-ribopyranose = beta-D-ribofuranose [RHEA:25432]
Step 2 of 2: ribokinase (EC 2.7.1.15). Genes: rbsK (SADFL11_2624, A0A5E8GZ41)
  D-ribose + ATP = D-ribose 5-phosphate + ADP + H(+) [RHEA:13697]

Pathway: D-ribose degradation (carbohydrate metabolism) in Roseibium alexandrii DFL-11.
